# RNA processing > RNA splicing > U6-associated LSm accessory ribonucleoprotein complex > LSm2 component

Organism: Chondrus crispus
Source: MapMan bin assignment (Mercator4 X4, Ensembl Plants 39)

Genes assigned to this bin (1):
- CHC_T00005899001 (hypothetical protein)

Identifier: 16.4.3.2
Parent bin: RNA processing > RNA splicing > U6-associated LSm accessory ribonucleoprotein complex
